Gut microbiome atlas model msp_0876: Glycine, serine and threonine metabolism
Organism: unclassified Oscillospiraceae (metagenomic species pangenome msp_0876)
21 reactions.
The model file names no subsystems; reactions are grouped by the subsystem or pathway that their identifiers have in BiGG, VMH, KEGG or MetaCyc, so a group may be only a fragment of its pathway.

1. ATP:L-aspartate 4-phosphotransferase, EC 2.7.2.4
   ATP + L-Aspartate + H+ <=> ADP + 4-Phospho-L-aspartate  (cytosol)

2. L-Aspartate-4-semialdehyde:NADP+ oxidoreductase (phosphorylating), EC 1.2.1.11
   NADP + Phosphate + L-Aspartate4-semialdehyde <=> NADPH + 4-Phospho-L-aspartate  (cytosol)

3. L-O-Phosphoserine phosphohydrolase, EC 3.1.3.3
   H2O + phosphoserine => Phosphate + L-Serine + H+  (cytosol)

4. L-serine ammonia-lyase, EC 4.2.1.13, 4.3.1.15, 4.3.1.17, 4.3.1.19
   L-Serine => NH3 + Pyruvate  (cytosol)

5. 5,10-Methylenetetrahydrofolate:glycine hydroxymethyltransferase, EC 2.1.2.1
   H2O + Glycine + 5-10-Methylenetetrahydrofolate <=> L-Serine + Tetrahydrofolate  (cytosol)

6. L-Serine hydro-lyase (adding indoleglycerol-phosphate), EC 4.2.1.20
   L-Serine + Indoleglycerol phosphate => H2O + L-Tryptophan + Glyceraldehyde3-phosphate  (cytosol)

7. Sarcosine:oxygen oxidoreductase (demethylating), EC 1.5.3.1
   H2O + O2 + Sarcosine => H2O2 + Glycine + Formaldehyde  (cytosol)

8. Glycine:2-oxoglutarate aminotransferase, EC 2.6.1.4
   2-Oxoglutarate + Glycine <=> L-Glutamate + Glyoxalate  (cytosol)

9. L-2,4-diaminobutyrate:2-oxoglutarate 4-aminotransferase, EC 2.6.1.76
   L-Glutamate + L-Aspartate4-semialdehyde <=> 2-Oxoglutarate + L-2,4-Diaminobutyrate  (cytosol)

10. L-2,4-diaminobutanoate carboxy-lyase, EC 4.1.1.86
   H+ + L-2,4-Diaminobutyrate => CO2 + 1,3-Propanediamine  (cytosol)

11. L-Threonine acetaldehyde-lyase, EC 4.1.2.5
   Glycine + Acetaldehyde => L-Threonine  (cytosol)

12. L-threonine ammonia-lyase, EC 4.3.1.19
   L-Threonine => NH3 + 2-Oxobutyrate  (cytosol)

13. L-Cystathionine Lysteine-lyase (deaminating), EC 4.4.1.1
   H2O + Cystathionine <=> NH3 + L-Cysteine + 2-Oxobutyrate  (cytosol)

14. D-Glycerate:NADP+ 2-oxidoreductase, EC 1.1.1.26, 1.1.1.29, 1.1.1.81
   NADH + H+ + Hydroxypyruvate => NAD + Glycerate  (cytosol)

15. D-Glycerate:NADP+ 2-oxidoreductase, EC 1.1.1.79, 1.1.1.81
   NADPH + H+ + Hydroxypyruvate => NADP + Glycerate  (cytosol)

16. L-Threonine:NAD+ oxidoreductase, EC 1.1.1.103
   NADH + H+ + L-2-Amino-acetoacetate => NAD + L-Threonine  (cytosol)

17. 3-Phospho-D-glycerate:NAD+ 2-oxidoreductase, EC 1.1.1.95
   NADH + H+ + 3-Phosphonooxypyruvate => NAD + 3-Phosphoglycerate  (cytosol)

18. ATP:L-homoserine O-phosphotransferase, EC 2.7.1.39
   ATP + L-Homoserine => ADP + O-Phospho-L-homoserine  (cytosol)

19. O-Phospho-L-homoserine phospho-lyase (adding water), EC 4.2.3.1, 4.2.99.2
   H2O + O-Phospho-L-homoserine => Phosphate + H+ + L-Threonine  (cytosol)

20. L-Allothreonine acetaldehyde-lyase, EC 4.1.2.5
   L-Allothreonine => Glycine + Acetaldehyde  (cytosol)

21. dihydrolipoylprotein:NAD+ oxidoreductase, EC 1.8.1.4
   NAD + Dihydrolipolprotein <=> NADH + H+ + Lipoylprotein  (cytosol)